Glutathione redox reactions I

Organism: Oryza nivara
Source: Plant Reactome R-ONI-1119437

Inferred computationally, by protein orthology, from the curated rice pathway; names of forms and residue numbers follow that pathway's proteins.

Parent pathway: Cofactor biosyntheses

Steps in order:

1. glutathione peroxidase
Equation: H2O2 + 2 GSH -> GSSG + 2 H2O
Location: cytosol
Catalyst: Glutathione peroxidase., glutathione peroxidase activity (EC 1.11.1.9)
Where:
  GSH = glutathionate(1-)
  GSSG = glutathione disulfide(2-)
  Glutathione peroxidase. = any of ONIVA03G18840, ONIVA06G15200, ONIVA04G19570, ONIVA02G29430, ONIVA11G09780
Leads to: step 2

2. Glutathione-disulfide reductase
Equation: GSSG + NADPH + H+ -> 2 GSH + NADP+
Location: cytosol
Catalyst: Glutathione-disulfide reductase., glutathione-disulfide reductase (NADPH) activity (EC 1.8.1.7)
Where:
  Glutathione-disulfide reductase. = any of rpl23, ONIVA03G04470
Leads to: step 1

Members (7): ONIVA02G29430, ONIVA03G04470, ONIVA03G18840, ONIVA04G19570, ONIVA06G15200, ONIVA11G09780, rpl23